Organism: Bacteroides eggerthii 1_2_48FAA
Category: Metabolite Pathway / Metabolic
Propagated by homology from SMP0290485

## Summary
The areCBA operon in Acinetobacter sp. strain ADP1 is activated in response to the presence of aromatic compounds, particularly benzyl acetate, which diffuses into the bacterial cell when its extracellular concentration reaches a threshold level. Upon entry into the cell, benzyl acetate serves as an inducer that triggers the transcriptional activation of the operon through the action of the regulatory protein AreR. AreR, a member of the NtrC/XylR family, binds to specific regulatory sequences located upstream of the promoter region of the areCBA operon, enhancing the RNA polymerase recruitment and initiation of transcription. The operon comprises three genes: areA, areB, and areC. The AreA protein, an esterase, catalyzes the hydrolysis of benzyl acetate, converting it into benzyl alcohol and acetic acid, thereby initiating the degradation process. Subsequently, the alcohol is converted into benzaldehyde by the action of AreB, an alcohol dehydrogenase, which facilitates the oxidation of benzyl alcohol to its corresponding aldehyde. Finally, AreC, a dehydrogenase, further processes benzaldehyde into salicylate, which integrates into the β-ketoadipate pathway for subsequent degradation, allowing the bacteria to utilize these aromatic compounds as carbon sources. This structured sequence of reactions, coupled with AreR's regulatory function, ensures efficient catabolism of benzyl alkanoates, allowing Acinetobacter sp. strain ADP1 to thrive in environments rich in these compounds. The coordinate induction of the areCBA operon through AreR exemplifies a finely tuned mechanism that responds dynamically to environmental cues, ultimately facilitating the bacterium's adaptability and metabolic versatility.

## Proteins
DNA-directed RNA polymerase subunit alpha; N-acetylglucosamine-6-phosphate deacetylase; RpoA

## Genes in the diagram
areC

## Compounds and other labels in the diagram
Acetic acid; Benzaldehyde; Benzyl acetate; Benzyl alcohol; Hydrogen Ion; NAD; NADH; Promoter; Protein; Water; Zinc (II) ion

Pathway: Catabolism of benzyl esters into benzoates (areCBA operon) (SMP0646688)